Organism: Daucus carota
Source: MapMan bin assignment (PLAZA 5.0)

Genes assigned to this bin (3):
- DCAR_009941
- DCAR_009944
- DCAR_013851

MapMan bin: Lipid metabolism > glycerolipid biosynthesis > cardiolipin > cardiolipin deacylase
Identifier: 5.2.8.2
Parent bin: Lipid metabolism > glycerolipid biosynthesis > cardiolipin
